Organism: Butyrivibrio fibrisolvens. Proteins placed by automatic annotation (unreviewed entries).

Member: thymidylate synthase (EC 2.1.1.45). Genes: thyA (CPT75_01285, A0A317G068)
  dUMP + (6R)-5,10-methylene-5,6,7,8-tetrahydrofolate = 7,8-dihydrofolate + dTMP [RHEA:12104]

Pathway: dTTP biosynthesis (pyrimidine metabolism) in Butyrivibrio fibrisolvens.
